2-deoxy-D-ribose 1-phosphate degradation in Granulicella aggregans

Class: Carbohydrate degradation. Proteins placed by automatic annotation (unreviewed entries).

Sub-pathway: D-glyceraldehyde 3-phosphate and acetaldehyde from 2-deoxy-alpha-D-ribose 1-phosphate
Step 2 of 2: deoxyribose-phosphate aldolase (EC 4.1.2.4). Genes: deoC (HDF16_000305, A0A7W8E1U1)
  2-deoxy-D-ribose 5-phosphate = D-glyceraldehyde 3-phosphate + acetaldehyde [RHEA:12821]
